Target: Arf6
Organism: Rattus norvegicus (translated from human by orthology)
Evidence: text mining, prediction, high-throughput screens or automatic expansion of pathway diagrams; not curated as such by hand
Identifier: P62332
Protein name: ADP-ribosylation factor 6

Text-mined or predicted regulation:
1. Transcription factors without a cited paper, each regulates transcription of Arf6: A0A8I5ZMQ8, A6IHU9, E2f4, Ets1, Fos, Foxa1, Foxp1, Hnf4a, Prdm14 [PAZAR, DoRothEA confidence D]; Foxm1, Irf2 [ReMap, DoRothEA confidence D]